# Protein modification > phosphorylation > TKL protein kinase superfamily > protein kinase (Crinkly-like)

Organism: Marchantia polymorpha
Source: MapMan bin assignment (MapMan store resource 538)

Genes assigned to this bin (2):
- mapoly0082s0079
- mapoly0091s0077

Identifier: 18.4.1.26
Parent bin: Protein modification > phosphorylation > TKL protein kinase superfamily
